Organism: Rattus norvegicus (translated from human by orthology)
Evidence: text mining, prediction, high-throughput screens or automatic expansion of pathway diagrams; not curated as such by hand

Text-mined or predicted regulation:
- Transcription factors without a cited paper, each regulates transcription of [this gene product]: A0A8I5ZMQ8, Egr1, Esr1, Gata2 [PAZAR, DoRothEA confidence D]; Ep300 [ENCODE-distal]; Hnf1b [ReMap, DoRothEA confidence D]

Target: A0A8I6GBI7
Identifier: A0A8I6GBI7